A KEGG organism pathway
Organism: Hydractinia symbiolongicarpus (Eukaryotes > Animals > other Eumetazoa > Cnidarians)
Genes are placed on KEGG's reference pathway by orthology. The organism may not use every step.

[Genes]
  130631564: alpha-(1,6)-fucosyltransferase-like [K00717; EC 2.4.1.68]
  130641678: alpha-(1,6)-fucosyltransferase-like [K00717; EC 2.4.1.68]
  130642253: alpha-(1,6)-fucosyltransferase-like [K00717; EC 2.4.1.68]
  130621512: uncharacterized protein LOC130621512 [K01022; EC 2.8.2.21]
  130657589: carbohydrate sulfotransferase 6-like [K01022; EC 2.8.2.21]
  130612368: carbohydrate 6-sulfotransferase 4 [K04746; EC 2.8.2.-]
  130613054: beta-1,4-N-acetylgalactosaminyltransferase bre-4-like [K07966; EC 2.4.1.22, 2.4.1.90, 2.4.1.38, 2.4.1.-]
  130657378: carbohydrate 6-sulfotransferase 6 [K09671; EC 2.8.2.-]

The pathway described above: Glycosaminoglycan biosynthesis - keratan sulfate - Hydractinia symbiolongicarpus
KEGG pathway hsy00533
Class: Metabolism > Glycan biosynthesis and metabolism
